Organism: Agrococcus jejuensis. Proteins placed by automatic annotation (unreviewed entries).

Sub-pathway: L-homoserine from L-aspartate
Step 1 of 3: aspartate kinase (EC 2.7.2.4). Genes: SAMN04489720_2340 (A0A1G8F5J1)
  L-aspartate + ATP = 4-phospho-L-aspartate + ADP [RHEA:23776]
Step 2 of 3: aspartate-semialdehyde dehydrogenase (EC 1.2.1.11). Genes: asd (SAMN04489720_2341, A0A1G8F5M7)
  L-aspartate 4-semialdehyde + phosphate + NADP(+) = 4-phospho-L-aspartate + NADPH + H(+) [RHEA:24284]
Step 3 of 3: homoserine dehydrogenase (EC 1.1.1.3). Genes: SAMN04489720_0564 (A0A1G8AWN8)
  L-homoserine + NAD(+) = L-aspartate 4-semialdehyde + NADH + H(+) [RHEA:15757]
  L-homoserine + NADP(+) = L-aspartate 4-semialdehyde + NADPH + H(+) [RHEA:15761]

Sub-pathway: O-acetyl-L-homoserine from L-homoserine
Step 1 of 1: homoserine O-acetyltransferase (EC 2.3.1.31). Genes: metXA (SAMN04489720_2907, A0A1G8GFD9)
  L-homoserine + acetyl-CoA = O-acetyl-L-homoserine + CoA [RHEA:13701]

Not placed at a step:
Other members. Genes: SAMN04489720_0446 (A0A1G8ALS4)

Pathway: L-methionine biosynthesis via de novo pathway (amino-acid biosynthesis) in Agrococcus jejuensis.
